EMBL GEMs Ferrithrix thermotolerans DSM 19514: Glycine, serine and threonine metabolism
Organism: Ferrithrix thermotolerans DSM 19514
3 reactions and 7 genes.
The model file names no subsystems; reactions are grouped by the subsystem or pathway that their identifiers have in BiGG, VMH, KEGG or MetaCyc, so a group may be only a fragment of its pathway.

1. Glycine-cleavage complex, EC 1.4.4.2
   Glycine + H+ + Lipoylprotein => CO2 + S Aminomethyldihydrolipoylprotein  (cytosol)
   Genes: WP_072789329.1 and WP_072789452.1

2. Dihydrolipoamide dehydrogenase
   NAD+ + Dihydrolipoyl carrier protein LarG => H+ + NADH + Lipoyl carrier protein LarG  (cytosol)
   Genes: WP_072789346.1 and WP_072792219.1

3. 2-Oxobutanoate dehydrogenase, cytosolic
   2-Oxobutanoate + CoA + NAD+ => CO2 + NADH + Propanoyl-CoA  (cytosol)
   Genes: WP_072788338.1 and WP_072788339.1 and WP_072792219.1 and WP_084660102.1

Genes: WP_072789329.1, WP_072789452.1, WP_072789346.1, WP_072792219.1, WP_072788338.1, WP_072788339.1, WP_084660102.1